A KEGG organism pathway
Organism: Lactiplantibacillus plantarum JDM1 (Prokaryotes > Bacteria > Bacilli > Lactiplantibacillus)
Genes are placed on KEGG's reference pathway by orthology. The organism may not use every step.

Genes
- JDM1_2070: integral membrane protein [K24915]
- JDM1_2473: integral membrane protein [K24915]
- JDM1_2914: conserved hypothetical protein [K12373; EC 3.2.1.52]

The pathway described above: Lysosome - Lactiplantibacillus plantarum JDM1
KEGG pathway lpj04142
Class: Cellular Processes > Transport and catabolism
